L-phenylalanine biosynthesis in Jiella pacifica

Class: Amino-acid biosynthesis. Proteins placed by automatic annotation (unreviewed entries).

Sub-pathway: phenylpyruvate from prephenate
Step 1 of 1: prephenate dehydratase (EC 4.2.1.51). Genes: GTK09_00790 (A0A6N9SXC0)
  prephenate + H(+) = 3-phenylpyruvate + CO2 + H2O [RHEA:21648]
